Organism: Zea mays Oh7B
Source: MaizeGDB_E2P2_Oh7B E2P2 pathway table (computationally predicted pathway/genome database)

Reactions in order:
1. chitin + H2O => 2 chitodextrin (EC 3.2.1.14)
   enzyme: chitinase, encoded by Zm00038ab002780, Zm00038ab002790, Zm00038ab008210, Zm00038ab023180, Zm00038ab049510, Zm00038ab049520, Zm00038ab080480, Zm00038ab080490, Zm00038ab080500, Zm00038ab138460, Zm00038ab149800, Zm00038ab149810, Zm00038ab149820, Zm00038ab149830, Zm00038ab154090, Zm00038ab160930, Zm00038ab171130, Zm00038ab172880, Zm00038ab176870, Zm00038ab232820, Zm00038ab232830, Zm00038ab251480, Zm00038ab255870, Zm00038ab271650, Zm00038ab278500, Zm00038ab278520, Zm00038ab289740, Zm00038ab312100, Zm00038ab312110, Zm00038ab340010, Zm00038ab348790, Zm00038ab354790, Zm00038ab362870, Zm00038ab431410, Zm00038ab436310
2. a chitodextrin [out] => a chitodextrin [in]
   no enzyme is linked to this step in the database
3. a chitodextrin + n H2O => n N,N'-diacetylchitobiose + N,N',N''-triacetylchitotriose (EC 3.2.1.202)
   no enzyme is linked to this step in the database
4. N,N',N''-triacetylchitotriose + H2O => N,N'-diacetylchitobiose + N-acetyl-D-glucosamine (EC 3.2.1.52)
   no enzyme is linked to this step in the database
5. N,N'-diacetylchitobiose + H2O => 2 N-acetyl-D-glucosamine (EC 3.2.1.52)
   enzyme: beta-N-acetylhexosaminidase, encoded by Zm00038ab009290, Zm00038ab109890, Zm00038ab272410, Zm00038ab294770, Zm00038ab332880, Zm00038ab374100
   follows step 3

Genes (41): Zm00038ab002780, Zm00038ab002790, Zm00038ab008210, Zm00038ab023180, Zm00038ab049510, Zm00038ab049520, Zm00038ab080480, Zm00038ab080490, Zm00038ab080500, Zm00038ab138460, Zm00038ab149800, Zm00038ab149810, Zm00038ab149820, Zm00038ab149830, Zm00038ab154090, Zm00038ab160930, Zm00038ab171130, Zm00038ab172880, Zm00038ab176870, Zm00038ab232820, Zm00038ab232830, Zm00038ab251480, Zm00038ab255870, Zm00038ab271650, Zm00038ab278500, Zm00038ab278520, Zm00038ab289740, Zm00038ab312100, Zm00038ab312110, Zm00038ab340010, Zm00038ab348790, Zm00038ab354790, Zm00038ab362870, Zm00038ab431410, Zm00038ab436310, Zm00038ab009290, Zm00038ab109890, Zm00038ab272410, Zm00038ab294770, Zm00038ab332880, Zm00038ab374100

The pathway described above is: chitin degradation II (Vibrio)

Identifier: PWY-6902
Pathway class: Chitin Degradation; Glycan Pathways
Evidence in the reference record: computational

Summary (from the reference record of this pathway):
General Background Chitin is the second most abundant biologically produced polymer (cellulose is the most abundant). Chitin is found in the cell walls of fungi, yeast and green algae, as well as the exoskeletons of crustaceans (including planktonic types) and insects. In the marine environment chitin is an abundant polysaccharide that is a source of carbon and nitrogen for marine organisms. Its degradation by several genera of marine chitinolytic bacteria is part of the cycling of nutrients in ocean water. In addition to ocean water, chitinase genes have been identified in bacteria from freshwater and saline lakes, estuaries, and soil. Within bacteria, the ability to degrade chitin appears to be limited to the Proteobacteria, Bacteroidetes, Actinobacteria and Firmicutes (in [PMID 17933912] and reviewed in [PMID 21607543]). Some bacterial species have been shown to contain multiple chitinase genes to efficiently utilize different forms of chitin and some of its by-products [PMID 16535505]. Chitin degradation is also important in the terrestrial environment where it is degraded by chitinolytic enzymes in plants, fungi, insects and mammals, as well as other bacteria. The pathway shown here is the beginning of the chitin catabolic pathway as studied in the family Vibrionaceae (the later part of the pathway is described in chitin derivatives degradation. However, since the enzymes EC 3.2.1.14, chitinase and EC 3.2.1.52, β-N-acetylhexosaminidase are also found in many other organisms, this segment of the pathway is potentially present in a wide taxonomic range. About This Pathway The chitin catabolic pathway has been studied in species of the genus Vibrio [PMID 1761533, 11850417, 17933912, 19553519]. The proposed pathway shown here for Vibrio cholerae and Vibrio furnissii involves a core set of genes that appear to be conserved in members of the family Vibrionaceae. The predicted gene functions are based on a combination of biochemical evidence in Vibrio species, microarray expression data, experimental evidence, and bioinformatic predictions [PMID 17933912]. Overall, chitin utilization is a highly complex process that has been divided into several stages (sensing, attachment, extracellular degradation, uptake and catabolism) and involves many genes [PMID 14699052, 14983042]. The overall pathway spans the extracellular space, periplasm, and cytosol. This pathway shows reactions that can occur in the extracellular space and periplasm, as proposed and summarized in [PMID 17933912]. The cytosolic reactions are shown in pathway chitin derivatives degradation as indicated by the pathway link. Several extracellular chitinases break down the chitin polymer into chitodextrins greater than two residues in length (N-acetyl-D-glucosamine oligosaccharides, GlcNAcn) [PMID 9791107, 14983042, 16535505]. These oligosaccharides are transported into the periplasm via a specific outer membrane known as chitoporin [PMID 10913115]. Any GlcNAc monomers (N-acetyl-D-glucosamine) or GlcNAc dimers (N,N'-diacetylchitobiose) are believed to enter via nonspecific outer membrane porins (not shown) [PMID 17933912]. In the periplasm, chitodextrinases [PMID 8969204] and β-N-acetylglucosaminidases [PMID 8969205] degrade the GlcNAc oligosaccharides to monomers and dimers. The dimer (N,N'-diacetylchitobiose) is transported across the inner membrane into the cytosol by an ABC-type transporter (as shown in pathway chitin derivatives degradation) [PMID 14699052, 8969203, 17933912]. The monomer (N-acetyl-D-glucosamine) can be transported across the inner membrane into the cytosol with concomitant phosphorylation to N-acetyl-D-glucosamine 6-phosphate by a PTSGlcNAc transporter (as shown in pathway chitin derivatives degradation) [PMID 8969209, 14699052, 17933912]. The Vibrio furnissii GlcNAc/Glc PTS permease has been partially characterized [PMID 8969209]. Although not shown in this pathway, it has been suggested that because some forms of natural chitin can contain deacetylated residues (see chitin deacetylase and [PMID 16878976]) partially deacetylated chitooligosaccharides might also be found in the periplasm ([PMID 17933912]). For example, the disaccharide GlcNAc-GlcN (N-acetyl-β-D-glucosaminyl-(1→4)-D-glucosamine) was proposed to be catabolized in the periplasm by a deacetylase (VC1280) [PMID 17933912]. However, the VC1280 enzyme (see chitin oligosaccharide deacetylase) was shown by [PMID 17884842] to be secreted into the extracellular medium. It was specific for the penultimate GlcNAc moiety at the nonreducing end of chitooligosaccharides, but its action on substrate GlcNAc-GlcN was not experimentally tested. If the proposed product (GlcN)2 (chitobiose) is present in the periplasm, it could undergo PTS transport into the cytosol with concomitant phosphorylation [PMID 14983042, 17933912] as shown in pathway chitin derivatives degradation. Some other Vibrio species such as Vibrio parahaemolyticus and Vibrio alginolyticus, contain a gene that encodes an extracellular chitin disaccharide deacetylase, EC 3.5.1.105 (see chitin oligosaccharide deacetylase and chitin disaccharide deacetylase for these organisms, respectively). These enzymes hydrolyze the acetamide bond at the reducing end residue of N,N'-diacetylchitobiose (the major hydrolysis product of extracellular chitinase) to produce extracellular GlcNAc-GlcN (N-acetyl-β-D-glucosaminyl-(1→4)-D-glucosamine). This latter compound has been shown in Vibrio parahaemolyticus to be a specific inducer of chitinolytic enzyme synthesis and also a chemotactic attractant in these organisms [PMID 19553519, 21575022]. Carnivorous Plants A few plants have specialized their physiology to consume and digest insects as a source of nutrients [PMID 20009546]. Several species of carnivorous plants are known, including Nepenthes, popularly known as the pitcher plant. These plants produce pitchers, specialized morphological adaptations geared to trap, retain and digest insects [PMID 21135573]. The pitchers contain a highly acidic fluid rich in digestive enzymes. Studies have shown that when a prey is trapped the pH in the pitcher fluid drops due to the activity of proton pumps [PMID 11525511]. Several enzymes have been reported in the pitcher fluid, including β-D-xylosidase, β-1,3-glucanase and chitinases. The chitinases are essential for the degradation of the hard chitin exteriors of the insect prey [PMID 18183948].
